Glycolysis in Streptomyces wuyuanensis

Class: Carbohydrate degradation. Proteins placed by automatic annotation (unreviewed entries).

Sub-pathway: D-glyceraldehyde 3-phosphate and glycerone phosphate from D-glucose
Step 2 of 4: glucose-6-phosphate isomerase (EC 5.3.1.9). Genes: pgi (SAMN05444921_104126, A0A1G9QLU8)
  alpha-D-glucose 6-phosphate = beta-D-fructose 6-phosphate [RHEA:11816]
Step 3 of 4: diphosphate--fructose-6-phosphate 1-phosphotransferase (EC 2.7.1.90). Genes: pfp (SAMN05444921_104332, A0A1G9QWQ2)
  beta-D-fructose 6-phosphate + diphosphate = beta-D-fructose 1,6-bisphosphate + phosphate + H(+) [RHEA:13613]
Step 3 of 4: 6-phosphofructokinase (EC 2.7.1.11). Genes: pfkA (SAMN05444921_10546, A0A1G9R900), pfkA (SAMN05444921_108120, A0A1G9T9S4)
  beta-D-fructose 6-phosphate + ATP = beta-D-fructose 1,6-bisphosphate + ADP + H(+) [RHEA:16109]
Step 4 of 4: fructose-bisphosphate aldolase (EC 4.1.2.13). Genes: SAMN05444921_106189 (A0A1G9S5U3)
  beta-D-fructose 1,6-bisphosphate = D-glyceraldehyde 3-phosphate + dihydroxyacetone phosphate [RHEA:14729]

Sub-pathway: D-glyceraldehyde 3-phosphate from glycerone phosphate
Step 1 of 1: triose-phosphate isomerase (EC 5.3.1.1). Genes: tpiA (SAMN05444921_104129, A0A1G9QN63)
  D-glyceraldehyde 3-phosphate = dihydroxyacetone phosphate [RHEA:18585]

Sub-pathway: pyruvate from D-glyceraldehyde 3-phosphate
Step 2 of 5: phosphoglycerate kinase (EC 2.7.2.3). Genes: pgk (SAMN05444921_104130, A0A1G9QLX7)
  (2R)-3-phosphoglycerate + ATP = (2R)-3-phospho-glyceroyl phosphate + ADP [RHEA:14801]
Step 3 of 5: phosphoglycerate mutase (2,3-diphosphoglycerate-dependent) (EC 5.4.2.11); phosphoglycerate mutase (2,3-diphosphoglycerate-independent) (EC 5.4.2.12). Genes: gpmA (SAMN05444921_12852, A0A1H0BUT5)
  (2R)-2-phosphoglycerate = (2R)-3-phosphoglycerate [RHEA:15901]
Step 4 of 5: phosphopyruvate hydratase (EC 4.2.1.11). Genes: eno (SAMN05444921_11190, A0A1G9UXD7)
  (2R)-2-phosphoglycerate = phosphoenolpyruvate + H2O [RHEA:10164]
Step 5 of 5: pyruvate kinase (EC 2.7.1.40). Genes: SAMN05444921_104197 (A0A1G9QQI7), SAMN05444921_10543 (A0A1G9R802)
  pyruvate + ATP = phosphoenolpyruvate + ADP + H(+) [RHEA:18157]
